# Pavir.3KG309600 targets

Organism: Panicum virgatum
Source: PlantRegMap

Genes with the motif in their promoter (775):
Pavir.9NG493600, Pavir.3KG214100, Pavir.9KG484500, Pavir.3KG034400, Pavir.9NG385600, Pavir.3KG064300, Pavir.9NG724800, Pavir.5KG713000, Pavir.J305800, Pavir.8NG084700, Pavir.3KG413900, Pavir.1KG448800, Pavir.9KG231800, Pavir.3KG539100, Pavir.8NG202800, Pavir.5NG248400, Pavir.9NG510000, Pavir.7KG185400, Pavir.8KG117000, Pavir.3KG367000, Pavir.4KG138900, Pavir.7NG219000, Pavir.5NG428100, Pavir.9KG324000, Pavir.9NG337400,
Pavir.6NG164600, Pavir.8KG043100, Pavir.6NG153900, Pavir.1KG285800, Pavir.6KG309100, Pavir.7NG361000, Pavir.8KG137900, Pavir.6KG007200, Pavir.9NG250800, Pavir.8KG320500, Pavir.1KG310700, Pavir.9NG480500, Pavir.9NG385900, Pavir.7NG376700, Pavir.5KG339700, Pavir.4KG080000, Pavir.6NG368900, Pavir.2KG522600, Pavir.5KG330900, Pavir.4KG078800, Pavir.4KG299800, Pavir.7KG096200, Pavir.5NG598300, Pavir.2KG185000, Pavir.4KG102500,
Pavir.2KG045800, Pavir.6NG283400, Pavir.9NG835100, Pavir.3KG177700, Pavir.J136500, Pavir.J706000, Pavir.2NG594500, Pavir.3KG457900, Pavir.6KG417700, Pavir.9KG086200, Pavir.9NG421600, Pavir.5KG090200, Pavir.3KG285500, Pavir.J601400, Pavir.J045100, Pavir.3KG081000, Pavir.J746300, Pavir.6KG248200, Pavir.7NG144300, Pavir.3NG142400, Pavir.9KG434100, Pavir.5KG024200, Pavir.6NG046300, Pavir.9NG151400, Pavir.3NG319700,
Pavir.6NG269500, Pavir.2NG400500, Pavir.6NG312100, Pavir.2NG141400, Pavir.7NG073300, Pavir.J109500, Pavir.9NG741300, Pavir.5KG044900, Pavir.5KG041200, Pavir.6KG053600, Pavir.7NG006700, Pavir.7NG220300, Pavir.1NG445800, Pavir.2KG548300, Pavir.J652800, Pavir.3KG363400, Pavir.1NG556500, Pavir.1KG041300, Pavir.6KG405700, Pavir.3KG260100, Pavir.9NG239800, Pavir.2KG498800, Pavir.7KG172800, Pavir.2KG025600, Pavir.1NG548500,
Pavir.2KG454400, Pavir.7NG317500, Pavir.J756100, Pavir.7KG264900, Pavir.3KG134400, Pavir.8KG301200, Pavir.8NG248300, Pavir.4KG336500, Pavir.2NG394500, Pavir.9NG098400, Pavir.8KG151100, Pavir.8NG248000, Pavir.4NG176200, Pavir.7NG360500, Pavir.3KG046400, Pavir.9KG228300, Pavir.2KG252100, Pavir.9NG809100, Pavir.2KG559500, Pavir.4NG175700, Pavir.5KG440100, Pavir.1KG450900, Pavir.1KG285100, Pavir.9NG841700, Pavir.9NG483300,
Pavir.2KG182900, Pavir.4KG292600, Pavir.2KG490600, Pavir.7KG302600, Pavir.7KG291700, Pavir.7NG395400, Pavir.2NG259100, Pavir.5KG061500, Pavir.4NG172200, Pavir.2NG530400, Pavir.9NG215900, Pavir.3KG163200, Pavir.8NG337200, Pavir.5NG244300, Pavir.1NG286600, Pavir.2NG534000, Pavir.J707900, Pavir.4KG288800, Pavir.5NG647000, Pavir.5KG763600, Pavir.7KG284100, Pavir.8KG206100, Pavir.5KG717600, Pavir.5KG575400, Pavir.3KG373300,
Pavir.3KG260600, Pavir.8NG016200, Pavir.5NG228900, Pavir.1NG118000, Pavir.6KG080400, Pavir.9NG296000, Pavir.4KG193500, Pavir.4KG281500, Pavir.J121500, Pavir.J191800, Pavir.4KG260500, Pavir.5KG167700, Pavir.2KG344100, Pavir.9KG618600, Pavir.7KG364300, Pavir.7NG249200, Pavir.7NG119100, Pavir.1KG020300, Pavir.8KG116900, Pavir.1KG164100, Pavir.3KG180200, Pavir.4KG289700, Pavir.4KG044400, Pavir.8NG262300, Pavir.7NG081500,
Pavir.2KG247500, Pavir.8KG393000, Pavir.5KG015300, Pavir.9KG157800, Pavir.J664600, Pavir.9NG811200, Pavir.6NG005400, Pavir.6NG116300, Pavir.8NG108000, Pavir.2NG453100, Pavir.5NG231000, Pavir.J699200, Pavir.3KG119300, Pavir.9NG357000, Pavir.3KG190700, Pavir.6KG068200, Pavir.6NG080900, Pavir.7KG050100, Pavir.5KG171000, Pavir.5NG532700, Pavir.5KG006500, Pavir.1KG005000, Pavir.9KG286900, Pavir.6NG193200, Pavir.2KG186700,
Pavir.4NG136300, Pavir.6KG348300, Pavir.4NG030100, Pavir.1NG015000, Pavir.5NG260800, Pavir.2NG475400, Pavir.9KG410300, Pavir.2NG257100, Pavir.9NG358800, Pavir.9KG539700, Pavir.9NG378200, Pavir.3KG057500, Pavir.4NG251000, Pavir.4NG208600, Pavir.5KG328100, Pavir.7KG136200, Pavir.4KG061900, Pavir.8NG243500, Pavir.8KG330300, Pavir.3KG326600, Pavir.8KG265000, Pavir.7NG082200, Pavir.3KG396500, Pavir.5NG061400, Pavir.2NG523100,
Pavir.4KG300900, Pavir.1NG361000, Pavir.J387300, Pavir.1NG072400, Pavir.1NG545700, Pavir.6KG009800, Pavir.5KG346100, Pavir.6NG005500, Pavir.1NG033200, Pavir.3KG491800, Pavir.1NG069900, Pavir.1NG512000, Pavir.5KG762600, Pavir.5NG505400, Pavir.2KG213700, Pavir.6NG119400, Pavir.2NG430100, Pavir.3NG309000, Pavir.1KG231800, Pavir.4KG225600, Pavir.9NG590200, Pavir.1KG327700, Pavir.2NG411600, Pavir.9KG100300, Pavir.5NG100400,
Pavir.2KG478100, Pavir.7KG105100, Pavir.8NG191700, Pavir.3KG495800, Pavir.9NG303600, Pavir.6KG246700, Pavir.1NG358000, Pavir.4NG197100, Pavir.6KG199800, Pavir.J743400, Pavir.4NG144800, Pavir.6NG177300, Pavir.J451000, Pavir.6NG130500, Pavir.4KG040900, Pavir.6NG115900, Pavir.3KG112700, Pavir.2NG260400, Pavir.5KG110700, Pavir.1NG072300, Pavir.3KG169300, Pavir.7NG322400, Pavir.5NG088100, Pavir.5NG019000, Pavir.5NG639700,
Pavir.J273100, Pavir.4KG149400, Pavir.8NG253100, Pavir.5NG448100, Pavir.1KG275800, Pavir.3NG132800, Pavir.9KG145200, Pavir.2NG257200, Pavir.2KG013100, Pavir.2KG028900, Pavir.1NG533900, Pavir.2NG215000, Pavir.7KG047300, Pavir.1KG435500, Pavir.5KG086700, Pavir.6NG346700, Pavir.8KG186300, Pavir.8NG141300, Pavir.7KG291600, Pavir.5KG680800, Pavir.2KG015100, Pavir.J446500, Pavir.7NG020500, Pavir.4KG061400, Pavir.7NG365400,
Pavir.4KG076500, Pavir.J452600, Pavir.6KG201300, Pavir.J238200, Pavir.3KG074500, Pavir.2KG110500, Pavir.6NG271700, Pavir.2NG169100, Pavir.2KG156500, Pavir.1KG483400, Pavir.1NG211500, Pavir.8KG257500, Pavir.3KG181400, Pavir.7KG218800, Pavir.1NG323000, Pavir.3KG240300, Pavir.2NG418600, Pavir.1KG432600, Pavir.4KG010100, Pavir.1KG251700, Pavir.9KG384500, Pavir.J200000, Pavir.8NG267400, Pavir.3KG027600, Pavir.4KG335900,
Pavir.1NG286200, Pavir.8KG163800, Pavir.9NG518400, Pavir.2NG256700, Pavir.J308900, Pavir.6KG221700, Pavir.3NG291700, Pavir.J738900, Pavir.9NG195200, Pavir.5KG056900, Pavir.3KG483700, Pavir.2NG549300, Pavir.1KG248900, Pavir.4KG337100, Pavir.3NG141800, Pavir.1NG022800, Pavir.7NG391100, Pavir.6NG367600, Pavir.5KG643200, Pavir.1KG506300, Pavir.9NG694500, Pavir.5KG436300, Pavir.3KG256300, Pavir.5NG170700, Pavir.3KG437000,
Pavir.1KG338200, Pavir.1NG498100, Pavir.5KG165700, Pavir.5NG333900, Pavir.J478800, Pavir.1KG021800, Pavir.J202000, Pavir.7NG320000, Pavir.3KG337000, Pavir.6KG008600, Pavir.6NG052500, Pavir.9NG473900, Pavir.5NG137700, Pavir.5KG743300, Pavir.3KG155500, Pavir.1NG515200, Pavir.9KG523500, Pavir.4KG112900, Pavir.1KG134900, Pavir.7NG107500, Pavir.7NG260400, Pavir.2KG005300, Pavir.4KG006600, Pavir.7KG036800, Pavir.3KG010000,
Pavir.9NG064800, Pavir.2NG478200, Pavir.9NG070100, Pavir.6NG212700, Pavir.5NG222400, Pavir.5KG087000, Pavir.9NG520400, Pavir.2KG419300, Pavir.1KG002300, Pavir.2NG255200, Pavir.5NG245700, Pavir.J209400, Pavir.3NG056900, Pavir.5KG073000, Pavir.9NG399300, Pavir.3KG050200, Pavir.7KG220200, Pavir.5KG128700, Pavir.7NG003600, Pavir.4NG206800, Pavir.9KG612900, Pavir.4NG059000, Pavir.3NG069500, Pavir.5KG171800, Pavir.5NG239600,
Pavir.4NG258800, Pavir.8NG022400, Pavir.6KG370100, Pavir.5KG613300, Pavir.9KG326000, Pavir.2NG530900, Pavir.3KG156400, Pavir.4KG295800, Pavir.9NG759800, Pavir.3NG281300, Pavir.9NG694300, Pavir.2NG470700, Pavir.3NG310600, Pavir.5NG086100, Pavir.4NG284700, Pavir.5KG386000, Pavir.9NG189800, Pavir.2KG176000, Pavir.7KG147600, Pavir.1KG231700, Pavir.3KG457800, Pavir.5KG105700, Pavir.4NG140500, Pavir.3NG243600, Pavir.8NG322700,
Pavir.1KG270000, Pavir.1NG153000, Pavir.J101800, Pavir.3KG196800, Pavir.2NG379500, Pavir.6NG137100, Pavir.2KG238600, Pavir.8NG327600, Pavir.5NG255700, Pavir.1KG404300, Pavir.1KG105500, Pavir.4NG059100, Pavir.5KG415300, Pavir.1NG181000, Pavir.1KG180100, Pavir.1KG413500, Pavir.5KG079800, Pavir.2KG123700, Pavir.J321700, Pavir.2KG011000, Pavir.9NG164000, Pavir.3KG514400, Pavir.6KG155800, Pavir.2KG470800, Pavir.3NG046800,
Pavir.2KG052500, Pavir.4KG125000, Pavir.9NG615500, Pavir.2NG563400, Pavir.7KG269900, Pavir.2NG525500, Pavir.8KG093200, Pavir.5KG354700, Pavir.2KG064000, Pavir.1NG070000, Pavir.7NG239100, Pavir.7KG208100, Pavir.4NG322700, Pavir.2NG253400, Pavir.9KG123600, Pavir.1NG332600, Pavir.J538700, Pavir.J249300, Pavir.4KG163200, Pavir.7KG355800, Pavir.9NG196900, Pavir.9KG332200, Pavir.4NG247600, Pavir.1NG319500, Pavir.4NG225700,
Pavir.4NG325200, Pavir.9KG134400, Pavir.9NG317800, Pavir.4KG342600, Pavir.9NG182000, Pavir.J401000, Pavir.1KG024800, Pavir.2NG121100, Pavir.9NG018500, Pavir.5NG126000, Pavir.8NG052900, Pavir.3KG054300, Pavir.J685800, Pavir.7KG331800, Pavir.9KG580600, Pavir.5KG651700, Pavir.8NG011800, Pavir.7KG415700, Pavir.5NG573200, Pavir.2NG315000, Pavir.5KG032600, Pavir.1KG416200, Pavir.2NG068900, Pavir.1NG233000, Pavir.4KG313400,
Pavir.4NG050700, Pavir.1NG419800, Pavir.2NG516800, Pavir.8NG145400, Pavir.5NG032900, Pavir.8KG139800, Pavir.9KG229700, Pavir.1KG398900, Pavir.9NG267900, Pavir.5KG000600, Pavir.1KG079300, Pavir.9NG551900, Pavir.7KG212400, Pavir.7NG169200, Pavir.1NG014200, Pavir.2KG093300, Pavir.4NG230600, Pavir.3NG110000, Pavir.3NG157400, Pavir.4KG226100, Pavir.2NG273400, Pavir.4NG089500, Pavir.8KG265100, Pavir.1NG386200, Pavir.1NG097000,
Pavir.1NG153100, Pavir.7NG249700, Pavir.5KG629800, Pavir.4NG067300, Pavir.2KG443300, Pavir.4NG127800, Pavir.4NG108100, Pavir.3NG306200, Pavir.4KG064100, Pavir.9NG273600, Pavir.7NG206300, Pavir.1NG048900, Pavir.2NG475300, Pavir.9KG126300, Pavir.7NG277800, Pavir.2KG467200, Pavir.2KG217300, Pavir.9NG766000, Pavir.4KG068300, Pavir.6KG274500, Pavir.7KG215200, Pavir.9KG642500, Pavir.7NG135400, Pavir.J026500, Pavir.9NG022200,
Pavir.7NG405300, Pavir.J683600, Pavir.6KG060600, Pavir.6NG199100, Pavir.1NG301000, Pavir.1NG159100, Pavir.5NG478500, Pavir.9NG152800, Pavir.9NG357100, Pavir.5KG742700, Pavir.2NG249900, Pavir.5KG145900, Pavir.7NG395900, Pavir.5KG762100, Pavir.6KG360300, Pavir.J544600, Pavir.1NG001900, Pavir.6NG284100, Pavir.7KG161600, Pavir.9KG159800, Pavir.1NG391600, Pavir.2KG088900, Pavir.5KG690000, Pavir.5NG332300, Pavir.J436700,
Pavir.6NG359400, Pavir.J365400, Pavir.7KG331200, Pavir.8KG071200, Pavir.4KG092000, Pavir.6KG074000, Pavir.7KG023000, Pavir.9NG502600, Pavir.7NG174100, Pavir.8NG192500, Pavir.7NG048000, Pavir.1NG072600, Pavir.8NG324800, Pavir.3KG103400, Pavir.1KG446900, Pavir.7NG420700, Pavir.9KG635300, Pavir.5KG317400, Pavir.9KG464900, Pavir.2KG105000, Pavir.2NG428100, Pavir.8NG355000, Pavir.8KG216100, Pavir.6KG277000, Pavir.9KG275800,
Pavir.1NG483400, Pavir.3KG283000, Pavir.9KG272000, Pavir.8KG205200, Pavir.8NG172300, Pavir.6KG005100, Pavir.7KG419300, Pavir.5NG191400, Pavir.7KG090300, Pavir.4KG152000, Pavir.1NG055600, Pavir.9NG570700, Pavir.5NG634100, Pavir.9KG550600, Pavir.J668100, Pavir.J189100, Pavir.2KG467800, Pavir.7NG020600, Pavir.9NG789400, Pavir.J244800, Pavir.4KG342700, Pavir.2NG641700, Pavir.5NG049600, Pavir.6NG166900, Pavir.J273000,
Pavir.J465400, Pavir.J236300, Pavir.1KG536000, Pavir.3NG114100, Pavir.9NG065300, Pavir.7NG181400, Pavir.2KG170900, Pavir.3KG312100, Pavir.8KG043800, Pavir.2KG464000, Pavir.5NG263500, Pavir.J750900, Pavir.2KG464400, Pavir.4NG215100, Pavir.5NG611700, Pavir.1NG376300, Pavir.2KG548400, Pavir.7KG390600, Pavir.9NG583300, Pavir.6NG015400, Pavir.7KG403400, Pavir.3KG173600, Pavir.7NG086100, Pavir.6NG056100, Pavir.2KG507500,
Pavir.7NG161500, Pavir.4KG245400, Pavir.2NG006500, Pavir.6NG103400, Pavir.1NG511900, Pavir.5KG134300, Pavir.6NG099200, Pavir.5NG299300, Pavir.9NG483400, Pavir.4NG120800, Pavir.4NG315200, Pavir.1NG070200, Pavir.6KG063000, Pavir.7NG367300, Pavir.J084700, Pavir.6NG183000, Pavir.3KG246700, Pavir.6KG317800, Pavir.9KG316000, Pavir.4KG077400, Pavir.4NG247100, Pavir.7NG290500, Pavir.3KG571200, Pavir.3KG117100, Pavir.1KG131000,
Pavir.3KG310900, Pavir.9NG145100, Pavir.5KG358400, Pavir.1KG192100, Pavir.2KG053600, Pavir.8KG079600, Pavir.1NG227700, Pavir.3KG196200, Pavir.5NG359500, Pavir.5KG045000, Pavir.5NG347500, Pavir.9NG328100, Pavir.1KG250700, Pavir.3KG188100, Pavir.3NG119800, Pavir.9NG080500, Pavir.9NG231400, Pavir.5KG272300, Pavir.5NG219000, Pavir.8KG301400, Pavir.9KG624500, Pavir.8NG321100, Pavir.1NG126200, Pavir.7KG021900, Pavir.3KG542600,
Pavir.7KG093300, Pavir.9NG038300, Pavir.3NG090100, Pavir.5NG257000, Pavir.3NG059900, Pavir.2KG001000, Pavir.1KG153900, Pavir.9NG221800, Pavir.9NG525200, Pavir.9KG289300, Pavir.9KG404100, Pavir.4NG051100, Pavir.3NG227000, Pavir.2NG636300, Pavir.9KG052000, Pavir.5KG527300, Pavir.4KG295000, Pavir.1KG151600, Pavir.5NG600000, Pavir.3NG218300, Pavir.2NG250600, Pavir.1KG054500, Pavir.5NG180600, Pavir.8NG186800, Pavir.2NG363200,
Pavir.7KG270300, Pavir.3KG176800, Pavir.9NG562200, Pavir.1NG475600, Pavir.6KG092700, Pavir.5KG773500, Pavir.1NG302700, Pavir.1KG304300, Pavir.2KG489300, Pavir.4KG297000, Pavir.2KG167500, Pavir.2NG205700, Pavir.7NG114600, Pavir.5NG395900, Pavir.7KG345800, Pavir.3NG161900, Pavir.5KG103500, Pavir.9KG332300, Pavir.9NG688700, Pavir.8KG362000, Pavir.9NG476300, Pavir.5KG115300, Pavir.9NG536400, Pavir.6KG400000, Pavir.4NG225600,
Pavir.3NG188300, Pavir.9NG394400, Pavir.5KG088600, Pavir.9NG171800, Pavir.3KG436700, Pavir.4KG087900, Pavir.3NG228700, Pavir.1NG373200, Pavir.4NG071400, Pavir.5KG254900, Pavir.9NG835500, Pavir.6NG241000, Pavir.6KG325700, Pavir.3NG044800, Pavir.J530100, Pavir.4KG071700, Pavir.7KG077000, Pavir.4NG285100, Pavir.2KG021800, Pavir.9KG113000, Pavir.2KG547500, Pavir.7KG199500, Pavir.6NG272100, Pavir.3KG101800, Pavir.4KG082600
